XMP biosynthesis via de novo pathway in Roseivirga echinicomitans

Class: Purine metabolism. Proteins placed by automatic annotation (unreviewed entries).

Sub-pathway: XMP from IMP
Step 1 of 1: IMP dehydrogenase (EC 1.1.1.205). Genes: guaB (AWN68_00325, A0A150XXD9)
  IMP + NAD(+) + H2O = XMP + NADH + H(+) [RHEA:11708]
